One subsystem of EMBL GEMs Corynebacterium capitovis DSM 44611, a genome-scale metabolic model of Corynebacterium capitovis DSM 44611: 14 reactions and 15 genes.
The model file names no subsystems; reactions are grouped by the subsystem or pathway that their identifiers have in BiGG, VMH, KEGG or MetaCyc, so a group may be only a fragment of its pathway.

- ATP + Alpha-D-Ribose 5-phosphate ⇌ AMP + H+ + 5-Phospho-alpha-D-ribose 1-diphosphate in the cytosol. Phosphoribosylpyrophosphate synthetase (EC 2.7.6.1), encoded by WP_018017969.1.
- ATP + 5-Phospho-alpha-D-ribose 1-diphosphate → Diphosphate + 1-(5-Phosphoribosyl)-ATP in the cytosol. ATP phosphoribosyltransferase (EC 2.4.2.17), encoded by WP_026157052.1.
- H2O + 1-(5-Phosphoribosyl)-ATP → H+ + Diphosphate + 1-(5-Phosphoribosyl)-AMP in the cytosol. Phosphoribosyl-ATP pyrophosphatase (EC 3.6.1.31), encoded by WP_018017055.1.
- H2O + 1-(5-Phosphoribosyl)-AMP → 1-(5-Phosphoribosyl)-5-[(5-phosphoribosylamino)methylideneamino]imidazole-4-carboxamide in the cytosol. Phosphoribosyl-AMP cyclohydrolase (EC 3.5.4.19), encoded by WP_018016803.1.
- 1-(5-Phosphoribosyl)-5-[(5-phosphoribosylamino)methylideneamino]imidazole-4-carboxamide ⇌ 5-[(5-phospho-1-deoxyribulos-1-ylamino)methylideneamino]-1-(5-phosphoribosyl)imidazole-4-carboxamide in the cytosol. 1-(5-phosphoribosyl)-5-[(5-phosphoribosylamino)methylideneamino)imidazole-4-carboxamide isomerase (EC 5.3.1.16), encoded by WP_018016800.1.
- L-Glutamine + 5-[(5-phospho-1-deoxyribulos-1-ylamino)methylideneamino]-1-(5-phosphoribosyl)imidazole-4-carboxamide → 5-Amino-1-(5-Phospho-D-ribosyl)imidazole-4-carboxamide + D-erythro-1-(Imidazol-4-yl)glycerol 3-phosphate + L-Glutamate + H+ in the cytosol. Imidazole-glycerol-3-phosphate synthase (EC 4.1.3.-), encoded by WP_018016802.1.
- D-erythro-1-(Imidazol-4-yl)glycerol 3-phosphate → H2O + 3-(Imidazol-4-yl)-2-oxopropyl phosphate in the cytosol. Imidazoleglycerol-phosphate dehydratase (EC 4.2.1.19), encoded by WP_018016797.1.
- L-Glutamate + 3-(Imidazol-4-yl)-2-oxopropyl phosphate → 2-Oxoglutarate + L-Histidinol phosphate in the cytosol. Histidinol-phosphate transaminase (EC 2.6.1.9), encoded by WP_018016796.1 or WP_018017971.1.
- H2O + L-Histidinol phosphate → L-Histidinol + Phosphate in the cytosol. Histidinol-phosphatase (EC 3.1.3.15), encoded by WP_018017710.1.
- H2O + L-Histidinol + 2 NAD+ → 3 H+ + L-Histidine + 2 NADH in the cytosol. Histidinol dehydrogenase (EC 1.1.1.23), encoded by WP_018016795.1.
- L-Histidine → Ammonium + Urocanate in the cytosol. Histidase r (EC 4.3.1.3), encoded by WP_018018307.1.
- H2O + Urocanate → 4-Imidazolone-5-propanoate in the cytosol. Urocanase (EC 4.2.1.49), encoded by WP_018018308.1.
- H2O + 4-Imidazolone-5-propanoate → H+ + N-Formimidoyl-L-glutamate in the cytosol. Imidazolonepropionase (EC 3.5.2.7), encoded by WP_018018309.1.
- H+ + H2O + N-Formimidoyl-L-glutamate → L-Glutamate + Formamide in the cytosol. Formimidoylglutamase (EC 3.5.3.8), encoded by WP_018018302.1.

Subsystem: Histidine metabolism